Gut microbiome atlas model msp_0876, a genome-scale metabolic model of unclassified Oscillospiraceae (metagenomic species pangenome msp_0876): subsystems with one or two reactions
The model file names no subsystems; reactions are grouped by the subsystem or pathway that their identifiers have in BiGG, VMH, KEGG or MetaCyc, so a group may be only a fragment of its pathway.

(aminomethyl)phosphonate degradation
1. Pyrophosphate phosphohydrolase, EC 3.6.1.1
   H2O + PPi → 2 Phosphate + 2 H+  (cytosol)

pyruvate fermentation to acetate and lactate I
1. pyruvate:NAD+ 2-oxidoreductase (CoA-acetylating), EC 1.2.4.1, 1.8.1.4, 2.3.1.12, 1.2.1.51
   NAD + CoA + Pyruvate → NADH + CO2 + Acetyl-CoA  (cytosol)

Taurine and hypotaurine metabolism
1. Acetyl-CoA:orthophosphate acetyltransferase, EC 2.3.1.8
   Phosphate + Acetyl-CoA + H+ ⇌ CoA + Acetylphosphate  (cytosol)
2. ATP:acetate phosphotransferase, EC 2.7.2.1, 2.7.2.15
   ADP + Acetylphosphate → ATP + Acetate + H+  (cytosol)

superoxide radicals degradation
1. Superoxide:superoxide oxidoreductase, EC 1.15.1.1
   2 O2- → O2 + H2O2  (cytosol)

Carbon fixation pathways in prokaryotes
1. (3S)-Citryl-CoA oxaloacetate-lyase, EC 4.1.3.34
   Acetyl-CoA + Oxaloacetate → (3S)-Citryl-CoA  (cytosol)

D-Alanine metabolism
1. L-Alanine racemase, EC 5.1.1.1
   L-Alanine ⇌ D-Alanine  (cytosol)
2. D-AlanineD-Alanine ligase (ADP-forming), EC 6.3.2.4
   ATP + 2 D-Alanine → ADP + Phosphate + H+ + Ala-Ala  (cytosol)

Synthesis and degradation of ketone bodies
1. (S)-3-Hydroxy-3-methylglutaryl-CoA acetoacetate-lyase, EC 4.1.3.4
   HMG-CoA ⇌ Acetyl-CoA + Acetoacetate  (cytosol)
2. Succinyl-CoA:3-oxo-acid CoA-transferase, EC 2.8.3.5
   Succinyl-CoA + Acetoacetate ⇌ Succinate + Acetoacetyl-CoA  (cytosol)

sorbitol biosynthesis II
1. D-Glucose:D-fructose oxidoreductase, EC 1.1.99.28
   D-Glucose + D-Fructose → Gluconolactone + Sorbitol  (cytosol)

beta-Alanine metabolism
1. L-Lysine:beta-alanine ligase (AMP-forming), EC 6.3.2.11
   ATP + L-Lysine + beta-Alanine → PPi + AMP + beta-Alanyl-L-lysine  (cytosol)
2. L-Arginine:beta-alanine ligase (AMP-forming), EC 6.3.2.11
   ATP + L-Arginine + beta-Alanine → PPi + AMP + beta-Alanyl-L-arginine  (cytosol)

choline-O-sulfate degradation
1. Choline sulfate sulfohydrolase, EC 3.1.6.6
   H2O + Choline sulfate → Sulfate + H+ + Choline  (cytosol)

Carbon fixation in photosynthetic organisms
1. D-Fructose 6-phosphate:D-glyceraldehyde-3-phosphate glycolaldehyde, EC 2.2.1.1
   D-fructose-6-phosphate + Glyceraldehyde3-phosphate ⇌ D-Xylulose5-phosphate + D-Erythrose4-phosphate  (cytosol)
2. Sedoheptulose 1,7-bisphosphate D-glyceraldehyde-3-phosphate-lyase, EC 4.1.2.13
   Sedoheptulose 1,7-bisphosphate ⇌ Glycerone-phosphate + D-Erythrose4-phosphate  (cytosol)

Fatty acid elongation
1. Acetyl-CoA:acetyl-CoA C-acetyltransferase, EC 2.3.1.9, 2.3.1.16
   CoA + 3-Oxohexanoyl-CoA → Acetyl-CoA + Butyryl-CoA  (cytosol)

Inositol phosphate metabolism
1. myo-Inositol 1-phosphate phosphahydrolase, EC 3.1.3.25
   H2O + Inositol 1-phosphate → Phosphate + H+ + L-Inositol  (cytosol)
2. myo-Inositol 4-phosphate phosphahydrolase, EC 3.1.3.25
   H2O + Inositol 4-phosphate → Phosphate + H+ + L-Inositol  (cytosol)

succinoglycan biosynthesis
1. UDP galactose:undecaprenyl-phosphate galactose phosphotransferase, EC 2.7.8.6
   UDP-galactose + Undecaprenylphosphate ⇌ UMP + alpha-D-Galactosyl-diphosphoundecaprenol  (cytosol)

Pentose and glucuronate interconversions
1. D-Altronate hydro-lyase, EC 4.2.1.7
   D-Altronate → H2O + 2-keto-3-deoxygluconate  (cytosol)
2. D-mannonate hydro-lyase, EC 4.2.1.8
   D-Mannonate → H2O + 2-keto-3-deoxygluconate  (cytosol)

4-hydroxyphenylacetate degradation
1. 4-hydroxy-2-oxo-heptandioate succinate semialdehyde-lyase, EC 4.1.2.-
   4-Hydroxy-2-ketopimelate ⇌ Pyruvate + 4-Oxobutanoate  (cytosol)

Tyrosine metabolism
1. rxn01203, EC 4.1.2.-
   2,4-Dihydroxyhept-2-enedioate → Pyruvate + 4-Oxobutanoate  (cytosol)

sedoheptulose bisphosphate bypass
1. ATP:Sedoheptulose 7-phosphate 1-phosphotransferase, EC 2.7.1.11
   ATP + Sedoheptulose7-phosphate → ADP + Sedoheptulose 1,7-bisphosphate  (cytosol)

L-lysine biosynthesis I
1. L-Aspartate-4-semialdehyde hydro-lyase (adding pyruvate and, EC 4.2.1.52
   Pyruvate + L-Aspartate4-semialdehyde → 2 H2O + H+ + Dihydrodipicolinate  (cytosol)

C5-Branched dibasic acid metabolism
1. Succinyl-CoA:citramalate CoA-transferase, EC 2.8.3.7
   Succinyl-CoA + Itaconate ⇌ Succinate + Itaconyl-CoA  (cytosol)

Polyketide sugar unit biosynthesis
1. dTDP-4-amino-4,6-dideoxy-D-glucose:2-oxoglutarate aminotransferase, EC 2.6.1.33
   2-Oxoglutarate + dTDP-4-amino-4,6-dideoxy-D-glucose → L-Glutamate + dTDP-4-oxo-6-deoxy-D-glucose  (cytosol)

glycocholate metabolism (bacteria)
1. 3alpha,7alpha,12alpha-Trihydroxy-5beta-cholanate:NAD+, EC 1.1.1.159
   NADH + H+ + 3alpha,12alpha-Dihydroxy-7-oxo-5beta-cholanate → NAD + Cholate  (cytosol)

Tryptophan metabolism
1. 3-Indoleacetonitrile aminohydrolase, EC 3.5.5.1
   2 H2O + 3-Indoleacetonitrile ⇌ NH3 + Indoleacetate  (cytosol)

Lipopolysaccharide biosynthesis
1. 3-Deoxy-D-manno-octulosonate-8-phosphate 8-phosphohydrolase, EC 3.1.3.45
   H2O + 3-Deoxy-D-manno-octulosonate8-phosphate → Phosphate + H+ + KDO  (cytosol)
2. UDP-2,3-bis(3-hydroxytetradecanoyl)glucosamine diphosphatase, EC 3.6.1.-
   H2O + UDP-2,3-bis(3-hydroxytetradecanoyl)glucosamine → UMP + Lipid X  (cytosol)

superpathway of seleno-compound metabolism
1. O3-Acetyl-L-serine acetate-lyase (adding hydrogen sulfide), EC 2.5.1.47
   O-Acetyl-L-serine + Selenide ⇌ Acetate + H+ + Selenocysteine  (cytosol)

Caprolactam degradation
1. epsilon-Caprolactone lactonohydrolase, EC 3.1.1.17
   H2O + 2-Oxepanone → H+ + 6-Hydroxyhexanoate  (cytosol)

Steroid hormone biosynthesis
1. Estrone 3-sulfate sulfohydrolase, EC 3.1.6.1
   H2O + Estrone 3-sulfate → Sulfate + H+ + Estrone  (cytosol)

D-Arginine and D-ornithine metabolism
1. D-threo-2,4-diaminopentanoate:NADP+ oxidoreductase(phosphorylating), EC 1.2.1.12, 1.4.1.12
   H2O + NADP + 2,4-Diaminopentanoate ⇌ NADPH + NH3 + H+ + 2-Amino-4-oxopentanoate  (cytosol)

enterobacterial common antigen biosynthesis
1. dTDP-4-amino-4,6-dideoxy-D-galactose:2-oxoglutarate aminotransferase, EC 2.6.1.59, 2.6.1.33
   2-Oxoglutarate + dTDP-4-amino-4,6-dideoxy-D-galactose → L-Glutamate + dTDP-4-oxo-6-deoxy-D-glucose  (cytosol)
2. UDP-N-acetylglucosamine:undecaprenylphosphate N-acetylglucosamine -1-phosphate transferase, EC 2.7.8.33
   UDP-N-acetylglucosamine + Undecaprenylphosphate ⇌ UMP + Undecaprenyl diphospho N-acetyl-glucosamine  (cytosol)

Phenylpropanoid biosynthesis
1. beta-D-Glucosyl-2-coumarinate glucohydrolase, EC 3.2.1.21
   H2O + beta-D-Glucosyl-2-coumarinate → D-Glucose + 2-Coumarinate  (cytosol)

Chlorocyclohexane and chlorobenzene degradation
1. Chloroacetic acid halidohydrolase, EC 3.8.1.2, 3.8.1.3
   H2O + Chloroacetic acid ⇌ H+ + Cl- + Glycolate  (cytosol)

Atrazine degradation
1. 4-(Ethylamino)-2-hydroxy-6-(isopropylamino)-1,3,5-triazine, EC 3.5.99.3
   Ethylamine + N-Isopropylammelide → H2O + H+ + Hydroxyatrazine  (cytosol)
2. 4-(ethylamino)-2-hydroxy-6-(isopropylamino)-1,3,5-triazine, EC 3.5.99.3
   H2O + 2-Chloro-4-hydroxy-6-amino-1,3,5-triazine ⇌ H+ + Cl- + Ammelide  (cytosol)

Butirosin and neomycin biosynthesis
1. FMNH2:NAD+ oxidoreductase, EC 1.5.1.29
   NADH + FMN + H+ → NAD + FMNH2  (cytosol)
2. FMNH2:NADP+ oxidoreductase, EC 1.5.1.29
   NADPH + FMN + H+ → NADP + FMNH2  (cytosol)

Biosynthesis of ansamycins
1. sedoheptulose-7-phosphate:D-glyceraldehyde-3-phosphate, EC 2.2.1.1
   ribose-5-phosphate + Aminofructose 6-phosphate → Sedoheptulose7-phosphate + Iminoerythrose 4-phosphate  (cytosol)

Biosynthesis of vancomycin group antibiotics
1. rxn04482
   FMN + (S)-4-Hydroxymandelate → FMNH2 + 4-Hydroxybenzoylformate  (cytosol)

glycine betaine biosynthesis IV (from glycine)
1. S-adenosyl-L-methionine:sarcosine N-methyltransferase, EC 2.1.1.156, 2.1.1.157
   S-Adenosyl-L-methionine + Sarcosine → S-Adenosyl-homocysteine + H+ + Dimethylglycine  (cytosol)

long-chain fatty acid activation
1. fatty-acid--CoA ligase (tetradecanoate), EC 6.2.1.3
   ATP + CoA + H+ + Myristic acid → PPi + AMP + Myristoyl-CoA  (cytosol)

N-Glycan biosynthesis
1. GDPmannose:dolichyl-phosphate O-beta-D-mannosyltransferase, EC 2.4.1.83
   GDP-mannose + Dolichyl phosphate ⇌ GDP + Dolichyl phosphate D-mannose  (cytosol)

Sphingolipid metabolism
1. Sulfatide sulfohydrolase, EC 3.1.6.1, 3.1.6.8
   H2O + Sulfatide → Sulfate + H+ + Cerebroside  (cytosol)

Penicillin and cephalosporin biosynthesis
1. Penicillin hydrolase, EC 3.5.2.6
   H2O + Penam → H+ + Penicilloic acid  (cytosol)

UREA CYCLE
1. rxn07456, EC 6.3.5.5
   2 ATP + NH3 + H2CO3 → 2 ADP + Phosphate + H+ + Carbamoylphosphate  (cytosol)

vancomycin resistance I
1. D-Ala-D-Ala dipeptidase, EC 3.4.13.22, 3.4.17.14
   H2O + Ala-Ala ⇌ 2 D-Alanine  (cytosol)

Biosynthesis of unsaturated fatty acids
1. rxn07573, EC 1.1.1.-
   NADPH + H+ + 3-Oxostearoyl-CoA → NADP + 3-Hydroxystearoyl-CoA  (cytosol)

Lipoic acid metabolism
1. ATP:lipoate adenylyltransferase, EC 2.7.7.63
   ATP + H+ + Lipoate ⇌ PPi + Lipoyl-AMP  (cytosol)
2. rxn07585, EC 2.7.7.63
   Lipoyl-AMP + Apoprotein → AMP + H+ + Protein N6-(lipoyl)lysine  (cytosol)

Tropane, piperidine and pyridine alkaloid biosynthesis
1. (E)-cinnamoyl-CoA:(R)-phenyllactate CoA-transferase, EC 2.8.3.17
   PLCT + (E)-Cinnamoyl-CoA ⇌ (E)-Cinnamate + (R)-Phenyllactyl-CoA  (cytosol)

Styrene degradation
1. phenylacetonitrile aminohydrolase, EC 3.5.5.1
   NH3 + PACT → 2 H2O + H+ + Benzyl cyanide  (cytosol)

superpathway of cytosolic glycolysis (plants), pyruvate dehydrogenase and TCA cycle
1. 2-Oxogluterate dehydrogenase, EC 1.2.4.2, 1.8.1.4, 2.3.1.61
   NAD + CoA + 2-Oxoglutarate → NADH + CO2 + Succinyl-CoA  (cytosol)

superpathway of branched chain amino acid biosynthesis
1. ketol-acid reductoisomerase (2-Acetolactate), EC 1.1.1.86
   NADPH + H+ + 2-Aceto-2-hydroxybutanoate → NADP + 2,3-Dihydroxy-3-methylvalerate  (cytosol)

superpathway of phospholipid biosynthesis I (bacteria)
1. stearoyl-glycerol-3-phosphate O-acyltransferase, EC 2.3.1.15
   Glycerol-3-phosphate + strcoa → CoA + 1-octadecanoyl-sn-glycerol 3-phosphate  (cytosol)

Retinol metabolism
1. retinol: NADP+ oxidoreductase, EC 1.1.1.-, 1.1.1.300
   NADPH + H+ + Retinal → NADP + Retinol  (cytosol)

sulfide oxidation III (persulfide dioxygenase)
1. S-sulfanylglutathione:oxygen oxidoreductase, EC 1.13.11.18
   H2O + O2 + S-Sulfanylglutathione → GSH + Sulfite  (cytosol)

Limonene and pinene degradation
1. 4-isopropenyl-7-methyloxepan-2-one lactonohydrolase, EC 3.1.1.83
   H2O + (4S,7R)-4-Isopropenyl-7-methyl-2-oxo-oxepanone → (3S)-6-Hydroxy-3-isopropenyl-heptanoate  (cytosol)

ATP biosynthesis
1. ATP synthase (four protons for one ATP) (periplasm), EC 3.6.3.14, 7.1.2.2
   ADP [cytosol] + Phosphate [cytosol] + 4 H+ [extracellularC] → H2O [cytosol] + ATP [cytosol] + 3 H+ [cytosol]

L-leucine degradation I
1. 4-Methyl-2-oxopentanoate:NAD+ oxidoreductase, EC 1.2.1.25
   ADP + Phosphate + Isovaleryl-CoA → ATP + CoA + Isovaleric acid  (cytosol)